Exopolysaccharide biosynthesis - Mitsuaria sp. 7
KEGG pathway miu00543
Organism: Mitsuaria sp. 7 (Prokaryotes > Bacteria > Betaproteobacteria > Roseateles)
Genes are placed on KEGG's reference pathway by orthology. The organism may not use every step.
Class: Metabolism > Glycan biosynthesis and metabolism

Extracellular polysaccharides or exopolysaccharides (EPS) are diverse macromolecules synthesized by microorganisms and secreted into the surrounding environment. Major parts of biofilms for bacterial communities are formed by exopolysaccharides, such as colonic acid, alginate, Psl polysaccharide, poly-N-acetyl-glucosamine and vibrio polysaccharide. Other examples of EPSs include amylovoran and stewartan in plant-pathogenic bacteria, as well as industrially used xanthan.

Genes:
* ABE85_03420: serine acetyltransferase [K00640; EC 2.3.1.30]
* ABE85_25750: acetyltransferase [K00640; EC 2.3.1.30]
